One subsystem of AGORA2 Bifidobacterium dentium Bd1, a genome-scale metabolic model of Bifidobacterium dentium Bd1, version 2.01: 9 reactions and 15 genes.

reaction | equation | compartment | EC | gene rule | PMID
D-Glutamate hydro-lyase (cyclizing) | D-Glutamate <=> 5-Oxo-D-proline + H2O | cytosol | - | BDP_RS07225 | -
glutamate racemase | D-Glutamate <=> L-glutamate | cytosol | 5.1.1.3 | 401473.3.1546.peg | -
4-aminobutyrate transaminase | 4-Aminobutanoate + 2-Oxoglutarate <=> L-glutamate + Succinic semialdehyde | cytosol | 2.6.1.19 | BDP_RS10205 | -
L-Alanine Transaminase | 2-Oxoglutarate + L-alanine <=> L-glutamate + Pyruvate | cytosol | 2.6.1.2 | 401473.3.1087.peg or 401473.3.1264.peg | -
ATP:L-glutamate 1-phosphotransferase | ATP + L-glutamate + H+ <=> ADP + L-Glutamyl 1-phosphate | cytosol | - | BDP_RS05505 or WP_003840171.1 | -
Glutamine Synthetase | ATP + L-glutamate + Ammonium => ADP + L-glutamine + H+ + phosphate | cytosol | 6.3.1.2 | 401473.3.1241_18.peg or 401473.3.1482_18.peg | -
L-Glutamate:NADP+ oxidoreductase (transaminating) | 2 L-glutamate + NADP+ <=> 2-Oxoglutarate + L-glutamine + H+ + NADPH | cytosol | 1.4.1.13 | BDP_RS05220 and BDP_RS05225 | -
glutamate synthase (NADH2) | 2-Oxoglutarate + L-glutamine + H+ + NADH => 2 L-glutamate + NAD+ | cytosol | 1.4.1.13 | 401473.3.1024_1.peg or 401473.3.1025_2.peg | -
Glutamate Decarboxylase | L-glutamate + H+ => 4-Aminobutanoate + CO2 | cytosol | 4.1.1.15 | WP_003839070.1 or BDP_RS08420 | -

Subsystem: Glutamate metabolism